Organism: Actinidia chinensis
Source: MapMan bin assignment (PLAZA 5.0)

Genes assigned to this bin (3):
- Actinidia20964
- Actinidia25873
- Actinidia21335

MapMan bin: Cell cycle organisation > mitosis and meiosis > meiotic recombination > meiotic initiation > chromosome axis protein (ASY3)
Identifier: 13.3.5.1.5
Parent bin: Cell cycle organisation > mitosis and meiosis > meiotic recombination > meiotic initiation
